Terpenoid backbone biosynthesis in Fusobacterium nucleatum subsp polymorphum ATCC 10953
Subsystem of AGORA2 Fusobacterium nucleatum subsp polymorphum ATCC 10953, a genome-scale metabolic model of Fusobacterium nucleatum subsp polymorphum ATCC 10953, version 2.01. It holds 15 reactions and 15 genes.

- Glyceraldehyde 3-phosphate + H+ + Pyruvate → CO2 + 1-deoxy-D-xylulose 5-phosphate in the cytosol. 1-deoxy-D-xylulose 5-phosphate synthase (EC 4.1.3.37), encoded by 393480.8.1232.peg or 393480.8.226.peg. MetaNetX MNXR55306.
- 1-deoxy-D-xylulose 5-phosphate + H+ + NADPH ⇌ 2-C-methyl-D-erythritol 4-phosphate + NADP+ in the cytosol. 1-deoxy-D-xylulose reductoisomerase, reversible (EC 1.1.1.267), encoded by FNP_RS07490 or dxr. MetaNetX MNXR1818.
- 2-C-methyl-D-erythritol 4-phosphate + CTP + H+ → 4-(cytidine 5-diphospho)-2-C-methyl-D-erythritol + Diphosphate in the cytosol. 2-C-methyl-D-erythritol 4-phosphate cytidylyltransferase (EC 2.7.7.60), encoded by FNP_RS10765 or ispD. MetaNetX MNXR69431.
- 4-(cytidine 5-diphospho)-2-C-methyl-D-erythritol + ATP → 2-phospho-4-(cytidine 5-diphospho)-2-C-methyl-D-erythritol + ADP + H+ in the cytosol. 4-(cytidine 5-diphospho)-2-C-methyl-D-erythritol kinase (EC 2.7.1.148), encoded by FNP_RS09150. MetaNetX MNXR1102.
- 2-phospho-4-(cytidine 5-diphospho)-2-C-methyl-D-erythritol → 2-C-methyl-D-erythritol 2,4-cyclodiphosphate + CMP in the cytosol. 2-C-methyl-D-erythritol 2,4-cyclodiphosphate synthase (EC 4.6.1.12), encoded by ispF or FNP_RS03965. MetaNetX MNXR3474.
- 2-C-methyl-D-erythritol 2,4-cyclodiphosphate + NADH → 1-hydroxy-2-methyl-2-(E)-butenyl 4-diphosphate + H2O + NAD+ in the cytosol. 2C-methyl-D-erythritol 2,4 cyclodiphosphate dehydratase (EC 1.17.7.1), encoded by FNP_RS01505. MetaNetX MNXR55700.
- 1-hydroxy-2-methyl-2-(E)-butenyl 4-diphosphate + H+ + NADH → Dimethylallyl diphosphate + H2O + NAD+ in the cytosol. 1-hydroxy-2-methyl-2-(E)-butenyl 4-diphosphate reductase (dmpp) (EC 1.17.1.2), encoded by FNP_RS04025 or AT688_RS01370. MetaNetX MNXR68731.
- 1-hydroxy-2-methyl-2-(E)-butenyl 4-diphosphate + H+ + NADPH ⇌ Dimethylallyl diphosphate + H2O + NADP+ in the cytosol. 4-hydroxy-3-methylbut-2-enyl diphosphate reductase (NADP), reversible (EC 1.17.1.2), encoded by FNP_RS04025 or AT688_RS01370. MetaNetX MNXR71767.
- Dimethylallyl diphosphate + Leachianone G ⇌ Diphosphate + Sophoraflavanone G in the cytosol. dimethylallyl-diphosphate:leachianone-G 2-dimethylallyltransferase, encoded by FNP_RS10620 or WP_032842763.1.
- 1-hydroxy-2-methyl-2-(E)-butenyl 4-diphosphate + H+ + NADH → H2O + Isopentenyl diphosphate + NAD+ in the cytosol. 1-hydroxy-2-methyl-2-(E)-butenyl 4-diphosphate reductase (ipdp) (EC 1.17.1.2), encoded by AT688_RS01370 or FNP_RS04025. MetaNetX MNXR55660.
- 2-trans,6-trans,10-trans-geranylgeranyl diphosphate(3-) + Isopentenyl diphosphate → all-trans-Pentaprenyl diphosphate + Diphosphate in the cytosol. geranylgeranyltranstransferase (EC 2.5.1.81), encoded by FNP_RS07665. MetaNetX MNXR71442.
- Isopentenyl diphosphate + all-trans-Pentaprenyl diphosphate → all-trans-Hexaprenyl diphosphate + Diphosphate in the cytosol. trans-pentaprenyltranstransferase (EC 2.5.1.90), encoded by FNP_RS07665. MetaNetX MNXR74519.
- all-trans-Hexaprenyl diphosphate + Isopentenyl diphosphate → all-trans-Heptaprenyl diphosphate + Diphosphate in the cytosol. trans-hexaprenyltranstransferase (EC 2.5.1.30), encoded by unknown gene and FNP_RS07665. MetaNetX MNXR69238.
- all-trans-Heptaprenyl diphosphate + Isopentenyl diphosphate → all-trans-Octaprenyl diphosphate + Diphosphate in the cytosol. all-trans-Heptaprenyltransferase (EC 2.5.1.90), no gene assigned. MetaNetX MNXR74518.
- 1-hydroxy-2-methyl-2-(E)-butenyl 4-diphosphate + H+ + NADPH → H2O + Isopentenyl diphosphate + NADP+ in the cytosol. isopentenyl-diphosphateNAD(P)+ oxidoreductase (EC 1.17.1.2), encoded by FNP_RS04025 or AT688_RS01370. MetaNetX MNXR57060.

Genes: FNP_RS09150, FNP_RS04025, AT688_RS01370, FNP_RS07490, dxr, 393480.8.1232.peg, 393480.8.226.peg, FNP_RS07665, FNP_RS10620, WP_032842763.1, FNP_RS01505, ispF, FNP_RS03965, FNP_RS10765, ispD